# RNA processing > organelle machinery > pre-mRNA splicing > plastidial RNA splicing > group-II intron splicing > ribonuclease (RNC1)

Organism: Asparagus officinalis
Source: MapMan bin assignment (PLAZA 5.0)

Genes assigned to this bin (1):
- evm.TU.AsparagusV1_02.1971.V1.1

Identifier: 16.11.4.1.1.2
Parent bin: RNA processing > organelle machinery > pre-mRNA splicing > plastidial RNA splicing > group-II intron splicing
